A KEGG organism pathway
Organism: Phaeodactylum tricornutum (Eukaryotes > Protists > Stramenopiles > Diatoms)
Genes are placed on KEGG's reference pathway by orthology. The organism may not use every step.

Genes:
* PHATR_46665: hypothetical protein [K00640; EC 2.3.1.30]

The pathway described above: Exopolysaccharide biosynthesis - Phaeodactylum tricornutum
KEGG pathway pti00543
Class: Metabolism > Glycan biosynthesis and metabolism
